A KEGG organism pathway
Organism: Meriones unguiculatus (Mongolian gerbil) (Eukaryotes > Animals > Mammals > Rodents)
The steps and any description are KEGG's general ones. This genome's genes are matched to them by orthology.

Interactions and regulation (reference wiring, genes placed by orthology)
  Key: -> activation, -| inhibition, => induced expression, =| repressed expression, --- binding, -+- dissociation, ..> indirect effect, -/- lost interaction, ... state change.
  Gsk3b -/- Ctnnb1
  Ctnnb1 -> Tcf7 group (Tcf7, Tcf7l1, Tcf7l2, Lef1)
  Tcf7 group => Birc5; Myc; Ccnd1
  Kras -> Pik3cb group (Pik3cb, Pik3ca, Pik3cd, Pik3r2, Pik3r1, Pik3r3); Braf/Raf1/Araf; Ralgds
  Pik3cb group -> Akt2/Akt1/Akt3
  Akt2/Akt1/Akt3 phosphorylates Gsk3b, Bad and Casp9
  Braf/Raf1/Araf phosphorylates Map2k1/Map2k2
  Map2k1/Map2k2 phosphorylates Mapk3/Mapk1
  Mapk3/Mapk1 phosphorylates Jun, Fos and Myc
  Myc => Ccnd1
  Fos => Ccnd1
  Jun => Ccnd1
  Ralgds -> Rala/Ralb
  Rala/Ralb -> Rac1 group (Rac1, Rac2, Rac3, Rhoa, 110540728 [RHOA])
  Rac1 group -> Mapk8/Mapk9/Mapk10
  the complex of Tgfbr1 + Tgfbr2 -/- Smad2/Smad3
  Smad2/Smad3 --- Smad4
  Casp3 -> Dcc
  Dcc -/- the complex of Casp9 + Appl1
  the complex of Casp9 + Appl1 -/- Casp3
  Bax -| Bcl2
  Egf -> Egfr
  Egfr -> Grb2
  Egfr -> Pik3cb group (indirect effect)
  Grb2 -> Sos1/Sos2
  Sos1/Sos2 -> Hras group (Hras, Kras, Nras, 110544642 [NRAS])
  Hras group -> Braf/Raf1/Araf
  Braf/Raf1/Araf -> Map2k1/Map2k2 (phosphorylation)
  Map2k1/Map2k2 -> Mapk3/Mapk1 (phosphorylation)
  Pik3cb group -> Phosphatidylinositol-3,4,5-trisphosphate
  Phosphatidylinositol-3,4,5-trisphosphate -> Akt2/Akt1/Akt3
  Akt2/Akt1/Akt3 -> Mtor
  Mtor -> Rps6kb1/Rps6kb2
  Pmaip1 -| Bcl2
  Bcl2l11 -| Bcl2
  Bad -| Bcl2
  Bbc3 -| Bcl2
  Tp53 -/- Cdkn1a; Gadd45b/Gadd45a/Gadd45g; Bax; Bak1; Ddb2; Polk
  Tgfa -> Egfr
  Ereg -> Egfr
  Areg -> Egfr

Genes
  Egfr (110539539): epidermal growth factor receptor [K04361; EC 2.7.10.1]
  110540728: transforming protein RhoA-like isoform X1 [K04513]
  Tcf7l1 (110541202): transcription factor 7-like 1 isoform X1 [K04490]
  Araf (110541705): serine/threonine-protein kinase A-Raf isoform X1 [K08845; EC 2.7.11.1]
  Bak1 (110543676): bcl-2 homologous antagonist/killer isoform X1 [K14021]
  110544642: GTPase NRas [K07828]
  Nras (110544765): GTPase NRas [K07828]
  Casp9 (110545060): caspase-9 isoform X1 [K04399; EC 3.4.22.62]
  Tcf7l2 (110545126): transcription factor 7-like 2 isoform X10 [K04491]
  110545164: cytochrome c [K08738]
  Rala (110545330): ras-related protein Ral-A [K07834]
  Braf (110545779): serine/threonine-protein kinase B-raf isoform X8 [K04365; EC 2.7.11.1]
  Ralb (110546412): ras-related protein Ral-B [K07835]
  Cdkn1a (110546586): cyclin-dependent kinase inhibitor 1 isoform X2 [K06625]
  Msh3 (110546895): DNA mismatch repair protein Msh3 isoform X1 [K08736]
  Ccnd1 (110546940): G1/S-specific cyclin-D1 isoform X2 [K04503]
  Fos (110546962): protein c-Fos [K04379]
  Sos1 (110547073): son of sevenless homolog 1 isoform X1 [K03099]
  Tgfa (110547163): protransforming growth factor alpha [K08774]
  Tgfbr2 (110547249): TGF-beta receptor type-2 isoform X1 [K04388; EC 2.7.11.30]
  Grb2 (110547825): growth factor receptor-bound protein 2 [K04364]
  Mapk3 (110547978): mitogen-activated protein kinase 3 [K04371; EC 2.7.11.24]
  Mtor (110548161): serine/threonine-protein kinase mTOR [K07203; EC 2.7.11.1]
  Pik3cb (110548394): phosphatidylinositol 4,5-bisphosphate 3-kinase catalytic subunit beta isoform isoform X1 [K00922; EC 2.7.1.153]
  Rac2 (110548466): ras-related C3 botulinum toxin substrate 2 [K07860]
  Axin1 (110548696): axin-1 isoform X1 [K02157]
  Rac3 (110548820): ras-related C3 botulinum toxin substrate 3 [K07861]
  Pik3r2 (110549145): phosphatidylinositol 3-kinase regulatory subunit beta [K02649]
  Tgfb2 (110549244): transforming growth factor beta-2 proprotein isoform X2 [K13376]
  Tcf7 (110549622): transcription factor 7 isoform X6 [K02620]
  110549868: cytochrome c [K08738]
  Ralgds (110549995): ral guanine nucleotide dissociation stimulator isoform X1 [K08732]
  Smad2 (110550301): mothers against decapentaplegic homolog 2 isoform X1 [K04500]
  Birc5 (110550569): baculoviral IAP repeat-containing protein 5 [K08731]
  Smad4 (110550715): mothers against decapentaplegic homolog 4 isoform X1 [K04501]
  Ddb2 (110550733): DNA damage-binding protein 2 [K10140]
  Raf1 (110550814): RAF proto-oncogene serine/threonine-protein kinase isoform X2 [K04366; EC 2.7.11.1]
  Apc (110551111): adenomatous polyposis coli protein isoform X1 [K02085]
  Tgfbr1 (110551136): TGF-beta receptor type-1 isoform X1 [K04674; EC 2.7.11.30]
  Apc2 (110551354): adenomatous polyposis coli protein 2 isoform X2 [K02085]
  Bad (110551603): bcl2-associated agonist of cell death isoform X1 [K02158]
  Mapk8 (110552285): mitogen-activated protein kinase 8 isoform X1 [K04440; EC 2.7.11.24]
  110552819: cytochrome c [K08738]
  Msh2 (110552895): DNA mismatch repair protein Msh2 [K08735]
  Egf (110553196): pro-epidermal growth factor [K04357]
  Lef1 (110553391): lymphoid enhancer-binding factor 1 isoform X2 [K04492]
  Pik3r1 (110553683): phosphatidylinositol 3-kinase regulatory subunit alpha isoform X1 [K02649]
  Rps6kb1 (110553742): ribosomal protein S6 kinase beta-1 isoform X1 [K04688; EC 2.7.11.1]
  Mapk1 (110553796): mitogen-activated protein kinase 1 isoform X2 [K04371; EC 2.7.11.24]
  Hras (110553931): GTPase HRas isoform X1 [K02833]
  Tp53 (110555127): cellular tumor antigen p53 isoform X1 [K04451]
  Gsk3b (110555390): glycogen synthase kinase-3 beta isoform X4 [K03083; EC 2.7.11.26]
  Pmaip1 (110555473): phorbol-12-myristate-13-acetate-induced protein 1 isoform X1 [K10131]
  Gadd45b (110555604): growth arrest and DNA damage-inducible protein GADD45 beta [K04402]
  Map2k2 (110555605): dual specificity mitogen-activated protein kinase kinase 2 isoform X1 [K04369; EC 2.7.12.2]
  110555979: cytochrome c [K08738]
  Pik3ca (110556252): phosphatidylinositol 4,5-bisphosphate 3-kinase catalytic subunit alpha isoform [K00922; EC 2.7.1.153]
  Akt2 (110556719): RAC-beta serine/threonine-protein kinase isoform X1 [K04456; EC 2.7.11.1]
  Sos2 (110556913): son of sevenless homolog 2 isoform X1 [K03099]
  Mapk9 (110557386): mitogen-activated protein kinase 9 isoform X1 [K04440; EC 2.7.11.24]
  Rac1 (110557417): ras-related C3 botulinum toxin substrate 1 isoform X1 [K04392]
  Bcl2 (110557800): apoptosis regulator Bcl-2 [K02161]
  Smad3 (110557887): mothers against decapentaplegic homolog 3 [K23605]
  Tgfb3 (110558214): transforming growth factor beta-3 proprotein [K13377]
  Gadd45a (110558423): growth arrest and DNA damage-inducible protein GADD45 alpha isoform X2 [K04402]
  Kras (110558913): GTPase KRas isoform X1 [K07827]
  Akt1 (110558966): RAC-alpha serine/threonine-protein kinase [K04456; EC 2.7.11.1]
  Map2k1 (110559000): dual specificity mitogen-activated protein kinase kinase 1 [K04368; EC 2.7.12.2]
  Gadd45g (110559073): growth arrest and DNA damage-inducible protein GADD45 gamma [K04402]
  Bcl2l11 (110559284): bcl-2-like protein 11 isoform X1 [K16341]
  Mlh1 (110559312): DNA mismatch repair protein Mlh1 isoform X1 [K08734]
  110559601: cytochrome c [K08738]
  Jun (110559727): transcription factor Jun [K04448]
  Myc (110560064): myc proto-oncogene protein [K04377]
  Areg (110560146): amphiregulin [K09782]
  Rps6kb2 (110560360): ribosomal protein S6 kinase beta-2 isoform X1 [K04688; EC 2.7.11.1]
  Bax (110560658): apoptosis regulator BAX isoform X1 [K02159]
  Msh6 (110561037): DNA mismatch repair protein Msh6 isoform X1 [K08737]
  Tgfb1 (110561197): transforming growth factor beta-1 proprotein [K13375]
  Bbc3 (110561311): bcl-2-binding component 3 isoform X2 [K10132]
  Ctnnb1 (110561755): catenin beta-1 [K02105]
  Dcc (110562838): netrin receptor DCC isoform X1 [K06765]
  Mapk10 (110562875): mitogen-activated protein kinase 10 isoform X1 [K04440; EC 2.7.11.24]
  110563439: cytochrome c [K08738]
  Pik3r3 (110563512): phosphatidylinositol 3-kinase regulatory subunit gamma isoform X1 [K02649]
  Axin2 (110563522): axin-2 [K04385]
  Polk (110563772): DNA polymerase kappa isoform X1 [K03511; EC 2.7.7.7]
  Akt3 (110564898): RAC-gamma serine/threonine-protein kinase isoform X1 [K04456; EC 2.7.11.1]
  Pik3cd (110565112): phosphatidylinositol 4,5-bisphosphate 3-kinase catalytic subunit delta isoform isoform X1 [K00922; EC 2.7.1.153]
  Rhoa (110565123): transforming protein RhoA isoform X2 [K04513]
  Ereg (110565263): proepiregulin [K09784]
  Appl1 (110566349): DCC-interacting protein 13-alpha isoform X1 [K08733]
  Casp3 (132653623): caspase-3 isoform X1 [K02187; EC 3.4.22.56]

Compounds on the reference map, across all species
Phosphatidylinositol-3,4,5-trisphosphate

The pathway described above: Colorectal cancer - Meriones unguiculatus (Mongolian gerbil)
KEGG pathway mun05210
Class: Human Diseases > Cancer: specific types

Colorectal cancer (CRC) is the second largest cause of cancer-related deaths in Western countries. CRC arises from the colorectal epithelium as a result of the accumulation of genetic alterations in defined oncogenes and tumour suppressor genes (TSG). Two major mechanisms of genomic instability have been identified in sporadic CRC progression. The first, known as chromosomal instability (CIN), results from a series of genetic changes that involve the activation of oncogenes such as K-ras and inactivation of TSG such as p53, DCC/Smad4, and APC. The second, known as microsatellite instability (MSI), results from inactivation of the DNA mismatch repair genes MLH1 and/or MSH2 by hypermethylation of their promoter, and secondary mutation of genes with coding microsatellites, such as transforming growth factor receptor II (TGF-RII) and BAX. Hereditary syndromes have germline mutations in specific genes (mutation in the tumour suppressor gene APC on chromosome 5q in FAP, mutated DNA mismatch repair genes in HNPCC).

Diseases
  Colorectal cancer (H00020)

Related pathways
  MAPK signaling pathway; ErbB signaling pathway; Cell cycle; p53 signaling pathway; mTOR signaling pathway; PI3K-Akt signaling pathway; Apoptosis; Wnt signaling pathway; TGF-beta signaling pathway
